Aromatic amino acid biosynthesis in Catenulispora acidiphila DSM 44928

Genome GCF_000024025.1 (Actinomycetota); 19 of 23 orthologous groups present.

- AroG1, 3-deoxy-D-arabino-heptulosonate 7-phosphate (DAHP) synthase (COG0722; EC 2.5.1.54): CACI_RS18065 (WP_015792267.1, 368 aa)
  D-erythrose 4-phosphate + phosphoenolpyruvate + H2O = 7-phospho-2-dehydro-3-deoxy-D-arabino-heptonate + phosphate
- AroG2, 3-deoxy-D-arabino-heptulosonate 7-phosphate (DAHP) synthase (COG3200; EC 2.5.1.54): CACI_RS29965 (WP_015794634.1, 454 aa)
  D-erythrose 4-phosphate + phosphoenolpyruvate + H2O = 7-phospho-2-dehydro-3-deoxy-D-arabino-heptonate + phosphate
- AroB, 3-dehydroquinate synthetase (COG0337; EC 4.2.3.4): CACI_RS11905 (WP_012786601.1, 370 aa)
  7-phospho-2-dehydro-3-deoxy-D-arabino-heptonate = 3-dehydroquinate + phosphate
- AroQ, 3-dehydroquinate dehydratase (COG0757; EC 4.2.1.10): CACI_RS11910 (WP_012786602.1, 147 aa)
  3-dehydroquinate = 3-dehydroshikimate + H2O
- AroE, Shikimate 5-dehydrogenase (COG0169; EC 1.1.1.25): CACI_RS11860 (WP_012786592.1, 273 aa)
  shikimate + NADP(+) = 3-dehydroshikimate + NADPH + H(+)
- AroK, Shikimate kinase (COG0703; EC 2.7.1.71): CACI_RS11900 (WP_012786600.1, 166 aa)
  shikimate + ATP = 3-phosphoshikimate + ADP + H(+)
- AroA, 5-enolpyruvylshikimate-3-phosphate synthase (COG0128; EC 2.5.1.19): CACI_RS38970 (WP_015796438.1, 454 aa)
  3-phosphoshikimate + phosphoenolpyruvate = 5-O-(1-carboxyvinyl)-3-phosphoshikimate + phosphate
- AroC, Chorismate synthase (COG0082; EC 4.2.3.5): CACI_RS11895 (WP_012786599.1, 409 aa)
  5-O-(1-carboxyvinyl)-3-phosphoshikimate = chorismate + phosphate
- PheA, Chorismate mutase (COG1605; EC 5.4.99.5): CACI_RS05065 (WP_012785243.1, 132 aa), CACI_RS35670 (WP_015795761.1, 105 aa), CACI_RS51235 (WP_015792309.1, 165 aa)
  chorismate = prephenate
- AroH, Chorismate mutase AroH (COG4401; EC 5.4.99.5): CACI_RS12265 (WP_012786672.1, 120 aa)
  chorismate = prephenate
- PheA2, Prephenate dehydratase (COG0077; EC 4.2.1.51): CACI_RS00495 (WP_012784347.1, 314 aa), CACI_RS18245 (WP_223297573.1, 240 aa)
  prephenate + H(+) = 3-phenylpyruvate + CO2 + H2O
- TyrA, Prephenate dehydrogenase (COG0287; EC 1.3.1.12): CACI_RS12270 (WP_012786673.1, 361 aa)
  prephenate + NAD(+) = 3-(4-hydroxyphenyl)pyruvate + CO2 + NADH
- TrpE, Anthranilate/para-aminobenzoate synthases component I (COG0147): CACI_RS01190 (WP_012784487.1, 648 aa), CACI_RS11045 (WP_012786431.1, 348 aa), CACI_RS18230 (WP_223297572.1, 488 aa), CACI_RS28310 (WP_015794301.1, 516 aa), CACI_RS49105 (WP_223297527.1, 110 aa)
- PabA, Anthranilate/para-aminobenzoate synthase component II (glutamine amidotransferase) (COG0512): CACI_RS00205 (WP_012784289.1, 211 aa), CACI_RS01190 (WP_012784487.1, 648 aa), CACI_RS18235 (WP_015792299.1, 196 aa)
- TrpD, Anthranilate phosphoribosyltransferase glycosyltransferase domain (COG0547; EC 2.4.2.18): CACI_RS08345 (WP_012785888.1, 349 aa)
  N-(5-phospho-beta-D-ribosyl)anthranilate + diphosphate = 5-phospho-alpha-D-ribose 1-diphosphate + anthranilate
- TrpC, Indole-3-glycerol phosphate synthase (COG0134; EC 4.1.1.48): CACI_RS28295 (WP_015794298.1, 274 aa), CACI_RS45125 (WP_143765152.1, 230 aa)
  1-(2-carboxyphenylamino)-1-deoxy-D-ribulose 5-phosphate + H(+) = (1S,2R)-1-C-(indol-3-yl)glycerol 3-phosphate + CO2 + H2O
- TrpA, Tryptophan synthase alpha chain (COG0159; EC 4.2.1.20): CACI_RS28285 (WP_015794296.1, 269 aa)
  (1S,2R)-1-C-(indol-3-yl)glycerol 3-phosphate + L-serine = D-glyceraldehyde 3-phosphate + L-tryptophan + H2O
- TrpB, Tryptophan synthase beta chain (COG0133; EC 4.2.1.20): CACI_RS28290 (WP_041542580.1, 412 aa)
  (1S,2R)-1-C-(indol-3-yl)glycerol 3-phosphate + L-serine = D-glyceraldehyde 3-phosphate + L-tryptophan + H2O
- TrpB2, Predicted alternative tryptophan synthase beta-subunit (paralog of TrpB) (COG1350; EC 4.2.1.20): CACI_RS18270 (WP_263053487.1, 414 aa)
  (1S,2R)-1-C-(indol-3-yl)glycerol 3-phosphate + L-serine = D-glyceraldehyde 3-phosphate + L-tryptophan + H2O
Not found in this genome: AroGA (COG2876), AroD (COG0710), AroK2 (COG1685), TrpF (COG0135)
